DNA replication in Klebsiella pneumoniae subsp. pneumoniae MGH 78578

Class: Genetic information processing. Proteins placed by automatic annotation (unreviewed entries).

Member: ribonucleoside-diphosphate reductase (EC 1.17.4.1). Genes: nrdA (KPN_02642, A6TBT8), nrdE (KPN_03006, A6TCU1), nrdF (KPN_03007, A6TCU2)
  a 2'-deoxyribonucleoside 5'-diphosphate + [thioredoxin]-disulfide + H2O = a ribonucleoside 5'-diphosphate + [thioredoxin]-dithiol [RHEA:23252]
Other members. Genes: nrdB (KPN_02643, A6TBT9)
